Organism: Thiopseudomonas alkaliphila. Proteins placed by automatic annotation (unreviewed entries).

Member: tRNA (guanine(46)-N(7))-methyltransferase (EC 2.1.1.33). Genes: trmB (AKN88_06690, A0A0K1XEQ7)
  guanosine(46) in tRNA + S-adenosyl-L-methionine = N(7)-methylguanosine(46) in tRNA + S-adenosyl-L-homocysteine [RHEA:42708]

Pathway: N(7)-methylguanine-tRNA biosynthesis (trna modification) in Thiopseudomonas alkaliphila.
